Cytoskeleton organisation > microtubular network > microtubule Tubulin heterodimer formation > Augmin gamma-Tubulin Ring Complex recruiting complex > component AUG5
Erigeron canadensis, MapMan bin assignment (PLAZA 5.0)

Identifier: 20.1.2.2.5
Parent bin: Cytoskeleton organisation > microtubular network > microtubule Tubulin heterodimer formation > Augmin gamma-Tubulin Ring Complex recruiting complex

Genes assigned to this bin (2):
- ECA238G0416
- ECA246G2054
